fumaric aciduria pathway
Rattus rattus, Rat Genome Database Pathway Ontology annotations

A severe autosomal recessive metabolic disorder resulting from defects in the fumarate hydratase enzyme and manifesting in early-onset hypotonia, psychomotor and brain abnormalities.

Identifier: PW:0002098
Synonyms: fumaric aciduria disease pathway
Parent terms: is a inborn error of metabolism pathway; is a muscle hypotonia disorder pathway
Evidence codes: ISO sequence orthology

Genes annotated directly: ISO from SMPDB (20):
Sdha, Cs, Ogdh, Sdhd, Mpc1, Aco2, Idh3g, Suclg2, Pdha1, Pdhb, Dlst, Dlat, Sdhb, Dld, Fh, Mdh2, Suclg1, Idh3a, Sdhc, Pc
